16bestgem Saccharina japonica: adenine and adenosine salvage III
Organism: Saccharina japonica
4 reactions and 10 genes.

- adenosine + H2O + H+ => inosine + ammonium in the cytosol. adenosine deaminase, encoded by (SJ12082) or (SJ04837) or (SJ10996) or (SJ11075 and SJ17056 and SJ11072) or (SJ20035) or (SJ22508).
- inosine + phosphate <=> hypoxanthine + α-D-ribose-1-phosphate in the cytosol. inosine:orthophosphate ribosyltransferase, encoded by SJ03195.
- hypoxanthine + 5-phospho-α-D-ribose 1-diphosphate => IMP + diphosphate in the cytosol. IMP:pyrophosphate phosphoribosyltransferase, encoded by SJ12523.
- adenosine + phosphate <=> adenine + α-D-ribose-1-phosphate in the cytosol. Adenosine:orthophosphate ribosyltransferase, encoded by SJ03195.

Genes: SJ12082, SJ04837, SJ10996, SJ11075, SJ17056, SJ11072, SJ20035, SJ22508, SJ03195, SJ12523